Pathway: Nitrogen metabolism - Tenacibaculum singaporense
KEGG pathway tsig00910
Organism: Tenacibaculum singaporense (Prokaryotes > Bacteria > Bacteroidota > Tenacibaculum)
Derived from the reference map by orthology, which does not show that the pathway is active here.
Class: Metabolism > Energy metabolism

## Denitrification, nitrate => nitrogen (module M00529, partly present)
1) Nitrate <=> Nitrite. Nitrite + Acceptor + H2O <=> Nitrate + Reduced acceptor (R00798, EC 1.7.99.-). Catalysed by nitrate reductase (cytochrome): D6T69_08720; nitrate reductase (cytochrome), electron transfer subunit: D6T69_08715.
- Alternative to step 1: Nitrate => Nitrite. 2 Ferrocytochrome + Nitrate <=> 2 Ferricytochrome + Nitrite + H2O (R03071, EC 1.9.6.1). Catalysed by nitrate reductase (cytochrome): D6T69_08720.
2) Nitrite => Nitric oxide. Nitric oxide + H2O + Ferricytochrome c <=> Nitrite + Ferrocytochrome c + H+ (R00783, EC 1.7.2.1). Catalysed by nitrite reductase (NO-forming): nirK (D6T69_10420). Alternatively: Nitric oxide + H2O + Oxidized azurin <=> Nitrite + Reduced azurin + H+ (R00785, EC 1.7.2.1). Catalysed by nitrite reductase (NO-forming): nirK.
3) Nitric oxide => Nitrous oxide. 2 Nitric oxide + 2 Ferrocytochrome c + 2 H+ <=> Nitrous oxide + 2 Ferricytochrome c + H2O (R00294, EC 1.7.2.5). Catalysed by nitric oxide reductase subunit B: D6T69_12770.
4) Nitrous oxide => Nitrogen. Nitrogen + 2 Ferricytochrome c + H2O <=> Nitrous oxide + 2 Ferrocytochrome c + 2 H+ (R02804, EC 1.7.2.4). Catalysed by nitrous-oxide reductase: nosZ (D6T69_01490).

## Further reactions
- Nitrite => Ammonia. Ammonia + 2 H2O + 6 Oxidized ferredoxin <=> Nitrite + 6 Reduced ferredoxin + 6 H+ (R00790, EC 1.7.7.1). Catalysed by ferredoxin-nitrite reductase: D6T69_08820.
- Ammonia => L-Glutamine. ATP + L-Glutamate + Ammonia <=> ADP + Orthophosphate + L-Glutamine (R00253, EC 6.3.1.2). Catalysed by glutamine synthetase: D6T69_14265, D6T69_14270.
- L-Glutamate <=> Ammonia. L-Glutamate + NAD+ + H2O <=> 2-Oxoglutarate + Ammonia + NADH + H+ (R00243, EC 1.4.1.2). Catalysed by glutamate dehydrogenase: D6T69_05980.
- L-Glutamate <=> Ammonia. L-Glutamate + NADP+ + H2O <=> 2-Oxoglutarate + Ammonia + NADPH + H+ (R00248, EC 1.4.1.4). Catalysed by glutamate dehydrogenase (NADP+): D6T69_03615.
- CO2 => HCO3-. HCO3- + H+ <=> CO2 + H2O (R10092, EC 4.2.1.1). Catalysed by carbonic anhydrase: D6T69_03925, D6T69_03930.
